# Chromatin organisation > histone chaperone activities > histone chaperone (NAP)

Organism: Calamus simplicifolius
Source: MapMan bin assignment (PLAZA 5.0)

Genes assigned to this bin (7):
CALSI_Maker00011369, CALSI_Maker00037406, CALSI_Maker00042969, CALSI_Maker00023723, CALSI_Maker00040259, CALSI_Maker00034635, CALSI_Maker00012682

Identifier: 12.2.6
Parent bin: Chromatin organisation > histone chaperone activities
